Na+-translocating Fd:NADH oxidoreductase in Gynuella sunshinyii YC6258

Genome GCF_000940805.1 (Gammaproteobacteria); 6 of 6 orthologous groups present.

- RnfA, Na+-translocating ferredoxin:NAD+ oxidoreductase RNF, RnfA subunit (COG4657; EC 7.2.1.2): YC6258_RS08875 (WP_044616679.1, 190 aa), YC6258_RS17365 (WP_044618055.1, 193 aa)
  2 reduced [2Fe-2S]-[ferredoxin] + Na(+)(in) + NAD(+) + H(+) = 2 oxidized [2Fe-2S]-[ferredoxin] + Na(+)(out) + NADH
- RnfB, Na+-translocating ferredoxin:NAD+ oxidoreductase RNF, RnfB subunit (COG2878; EC 7.2.1.2): YC6258_RS08870 (WP_044616678.1, 176 aa), YC6258_RS17370 (WP_044618056.1, 195 aa)
  2 reduced [2Fe-2S]-[ferredoxin] + Na(+)(in) + NAD(+) + H(+) = 2 oxidized [2Fe-2S]-[ferredoxin] + Na(+)(out) + NADH
- RnfC, Na+-translocating ferredoxin:NAD+ oxidoreductase  RNF, RnfC subunit (COG4656; EC 7.2.1.2): YC6258_RS08865 (WP_044616677.1, 489 aa), YC6258_RS17375 (WP_044618057.1, 594 aa)
  2 reduced [2Fe-2S]-[ferredoxin] + Na(+)(in) + NAD(+) + H(+) = 2 oxidized [2Fe-2S]-[ferredoxin] + Na(+)(out) + NADH
- RnfD, Na+-translocating ferredoxin:NAD+ oxidoreductase  RNF, RnfD subunit (COG4658; EC 7.2.1.2): YC6258_RS08860 (WP_044616676.1, 356 aa), YC6258_RS17380 (WP_044618058.1, 349 aa)
  2 reduced [2Fe-2S]-[ferredoxin] + Na(+)(in) + NAD(+) + H(+) = 2 oxidized [2Fe-2S]-[ferredoxin] + Na(+)(out) + NADH
- RnfE, Na+-translocating ferredoxin:NAD+ oxidoreductase  RNF, RnfE subunit (COG4660; EC 7.2.1.2): YC6258_RS17390 (WP_044618060.1, 235 aa), YC6258_RS29550 (WP_044616674.1, 227 aa)
  2 reduced [2Fe-2S]-[ferredoxin] + Na(+)(in) + NAD(+) + H(+) = 2 oxidized [2Fe-2S]-[ferredoxin] + Na(+)(out) + NADH
- RnfG, Na+-translocating ferredoxin:NAD+ oxidoreductase RNF, RnfG subunit (COG4659; EC 7.2.1.2): YC6258_RS17385 (WP_044618059.1, 205 aa), YC6258_RS29555 (WP_044616675.1, 220 aa)
  2 reduced [2Fe-2S]-[ferredoxin] + Na(+)(in) + NAD(+) + H(+) = 2 oxidized [2Fe-2S]-[ferredoxin] + Na(+)(out) + NADH
